Organism: Podiceps cristatus. Proteins placed by automatic annotation (unreviewed entries).

Sub-pathway: AMP from 3',5'-cyclic AMP
Step 1 of 1: 3',5'-cyclic-AMP phosphodiesterase (EC 3.1.4.53). Genes: N338_07299 (A0A094LDL6)
  3',5'-cyclic AMP + H2O = AMP + H(+) [RHEA:25277]

Pathway: 3',5'-cyclic AMP degradation (purine metabolism) in Podiceps cristatus.
